A KEGG organism pathway
Organism: Methanosarcina acetivorans (Prokaryotes > Archaea > Methanobacteriota > Methanosarcina)
Projected from a reference pathway through KEGG orthologs, so not all of it need apply to this organism.

[Reactions]
L-Formylkynurenine => L-Kynurenine. L-Formylkynurenine + H2O <=> Formate + L-Kynurenine (R01959, EC 3.5.1.9). Catalysed by arylformamidase: MA_3747.
3-Hydroxyanthranilate => Cinnavalininate. 2 3-Hydroxyanthranilate + 4 Oxygen <=> Cinnavalininate + 2 Superoxide + 2 Hydrogen peroxide + 2 H+ (R02670, EC 1.11.1.21). Catalysed by catalase-peroxidase: MA_0972.
Indolepyruvate => Indole-3-acetaldehyde. Indolepyruvate <=> Indole-3-acetaldehyde + CO2 (R01974, EC 4.1.1.74). Catalysed by indolepyruvate decarboxylase: ipdC (MA_0594).
Formylanthranilate => Anthranilate. Formylanthranilate + H2O <=> Formate + Anthranilate (R00988, EC 3.5.1.9). Catalysed by arylformamidase: MA_3747.
Acetoacetyl-CoA => Acetyl-CoA. 2 Acetyl-CoA <=> CoA + Acetoacetyl-CoA (R00238, EC 2.3.1.9). Catalysed by acetyl-CoA C-acetyltransferase: MA_4042.
5-Hydroxy-N-formylkynurenine => 5-Hydroxykynurenine. 5-Hydroxy-N-formylkynurenine + H2O <=> 5-Hydroxykynurenine + Formate (R04911, EC 3.5.1.9). Catalysed by arylformamidase: MA_3747.

[Compounds on the reference map, across all species]
Acetyl-CoA; L-Tryptophan; Anthranilate; 2-Oxoadipate; L-Kynurenine; Indolepyruvate; Acetoacetyl-CoA; Tryptamine; Indole; Glutaryl-CoA; 3-Hydroxyanthranilate; Indole-3-acetaldehyde; 5-Hydroxy-L-tryptophan; Serotonin; Crotonoyl-CoA; Indole-3-acetate; Indole-3-ethanol; N-Acetylserotonin; 7,8-Dihydroxykynurenate; (S)-3-Hydroxybutanoyl-CoA; 7,8-Dihydro-7,8-dihydroxykynurenate; 4-(2-Aminophenyl)-2,4-dioxobutanoate; Melatonin; 4-Hydroxy-2-quinolinecarboxylic acid; 2-Aminophenol; 2-Aminophenoxazin-3-one; N-Acetylisatin; 2-Aminomuconate; N-Acetylindoxyl; Xanthurenic acid; (Indol-3-yl)acetamide; L-Formylkynurenine; 2,3-Dihydroxyindole; Indole-3-acetaldehyde oxime; 3-Indoleacetonitrile; 3-Hydroxy-L-kynurenine; (Indol-3-yl)glycolaldehyde; gamma-Oxalocrotonate; 2-Formylaminobenzaldehyde; Quinolinate; 2-Aminomuconate semialdehyde; 2-Amino-3-carboxymuconate semialdehyde; 5-Hydroxyindoleacetaldehyde; 5-Hydroxyindoleacetate; 3-Hydroxykynurenamine; 4,8-Dihydroxyquinoline; 5-Hydroxykynurenamine; 4,6-Dihydroxyquinoline; Cinnavalininate; 5-(3'-Carboxy-3'-oxopropenyl)-4,6-dihydroxypicolinate; Formyl-N-acetyl-5-methoxykynurenamine; 6-Hydroxymelatonin; 3-Methylindolepyruvate; 4-(2-Amino-3-hydroxyphenyl)-2,4-dioxobutanoate; 5-Hydroxyindolepyruvate; Formyl-5-hydroxykynurenamine; 5-Hydroxy-N-formylkynurenine; 5-Hydroxykynurenine; 4-(2-Amino-5-hydroxyphenyl)-2,4-dioxobutanoate; Formylanthranilate; 5-(2'-Formylethyl)-4,6-dihydroxypicolinate; 5-(2'-Carboxyethyl)-4,6-dihydroxypicolinate; 5-(3'-Carboxy-3'-oxopropyl)-4,6-dihydroxypicolinate; Indoxyl; 5-Methoxytryptamine; 5-Methoxyindoleacetate; 6-Hydroxykynurenate; 8-Methoxykynurenate; 3-Methoxyanthranilate; 5-Hydroxyindoleacetylglycine; 3-Methyldioxyindole; 2-Formaminobenzoylacetate; Glucobrassicin; N-Methylserotonin; N-Methyltryptamine; Skatole; Picolinic acid; Indolylmethylthiohydroximate; Indolylmethyl-desulfoglucosinolate; S-(Indolylmethylthiohydroximoyl)-L-cysteine; N-Hydroxyl-tryptamine; (R)-(Indol-3-yl)lactate; 2-Oxoindole-3-acetate

This pathway is Tryptophan metabolism - Methanosarcina acetivorans.
KEGG pathway mac00380
Class: Metabolism > Amino acid metabolism

[Related pathways]
Glycolysis / Gluconeogenesis; Benzoate degradation; Phenylalanine, tyrosine and tryptophan biosynthesis; Aminobenzoate degradation; Nicotinate and nicotinamide metabolism
